AGORA2 Coprococcus comes ERR1022476: Ubiquinone and other terpenoid-quinone biosynthesis
Organism: Coprococcus comes ERR1022476
18 reactions.

reaction | equation | compartment | EC | gene rule | PMID
Chorismate pyruvate lyase | chorismate => 4-hydroxybenzoate + Pyruvate | cytosol | 4.1.3.40 | - | -
Hydroxybenzoate octaprenyltransferase | 4-hydroxybenzoate + all-trans-Octaprenyl diphosphate => 3-Octaprenyl-4-hydroxybenzoate + Diphosphate | cytosol | 2.5.1.39 | - | -
Octaprenyl-hydroxybenzoate decarboxylase | 3-Octaprenyl-4-hydroxybenzoate + H+ => 2-Octaprenylphenol + CO2 | cytosol | 4.1.1.- | - | -
2-Octaprenylphenol hydroxylase (anaerobic) | 2-Octaprenylphenol + 2 ATP + 3 H2O + NAD+ => 2-Octaprenyl-6-hydroxyphenol + 2 ADP + 3 H+ + NADH + 2 phosphate | cytosol | - | - | -
2-octaprenyl-6-hydroxyphenol methylase | 2-Octaprenyl-6-hydroxyphenol + S-Adenosyl-L-methionine => 2-Octaprenyl-6-methoxyphenol + S-Adenosyl-L-homocysteine + H+ | cytosol | 2.1.1.222, 2.1.1.64 | - | -
2-octaprenyl-6-methoxyphenol hydroxylase (anaerobic) | 2-Octaprenyl-6-methoxyphenol + 2 ATP + 3 H2O + NAD+ => 2-Octaprenyl-6-methoxy-1,4-benzoquinol + 2 ADP + 3 H+ + NADH + 2 phosphate | cytosol | 1.14.13.- | - | -
2-Octaprenyl-6-methoxy-benzoquinol methylase | 2-Octaprenyl-6-methoxy-1,4-benzoquinol + S-Adenosyl-L-methionine => 2-Octaprenyl-3-methyl-6-methoxy- 1,4-benzoquinol + S-Adenosyl-L-homocysteine + H+ | cytosol | 2.1.1.201 | - | -
2-Octaprenyl-3-methyl-6-methoxy-1,4-benzoquinol hydroxylase (anaerobic) | 2-Octaprenyl-3-methyl-6-methoxy- 1,4-benzoquinol + 2 ATP + 3 H2O + NAD+ => 2-Octaprenyl-3-methyl-5-hydroxy-6-methoxy-1,4-benzoquinol + 2 ADP + 3 H+ + NADH + 2 phosphate | cytosol | 1.14.13.- | - | -
3-Dimethylubiquinonol 3-methyltransferase | 2-Octaprenyl-3-methyl-5-hydroxy-6-methoxy-1,4-benzoquinol + S-Adenosyl-L-methionine => S-Adenosyl-L-homocysteine + H+ + Ubiquinol-8 | cytosol | 2.1.1.64 | - | -
S-adenosylmethione:2-demthylmenaquinone methyltransferase (menaquinone 7), reversed | S-Adenosyl-L-homocysteine + H+ + Menaquinone 7 => 2-Demethylmenaquinone 7 + S-Adenosyl-L-methionine | cytosol | 2.1.1.163 | - | -
1,4-dihydroxy-2-naphthoate polyprenyltransferase | 2-Demethylmenaquinone 7 + CO2 + NADH + Diphosphate => 1,4-Dihydroxy-2-naphthoate + all-trans-Heptaprenyl diphosphate + NAD+ | cytosol | 2.5.1.74 | - | -
1,4-dihydroxy-2-naphthoate octaprenyltransferase | 1,4-Dihydroxy-2-naphthoate + H+ + all-trans-Octaprenyl diphosphate => 2-Demethylmenaquinol 8 + CO2 + Diphosphate | cytosol | 2.5.1.74 | - | -
S-adenosylmethione:2-demthylmenaquinone methyltransferase (menaquinone 8) | 2-Demethylmenaquinone 8 + S-Adenosyl-L-methionine => S-Adenosyl-L-homocysteine + H+ + Menaquinone 8 | cytosol | - | - | -
2 succinyl 6 hydroxy 2 4 cyclohexadiene 1 carboxylate synthase | 2-Oxoglutarate + H+ + Isochorismate <=> 2-Succinyl-6-hydroxy-2,4-cyclohexadiene-1-carboxylate + CO2 + Pyruvate | cytosol | 4.2.99.20, 2.2.1.9 | - | -
O-succinylbenzoate-CoA synthase | 2-Succinyl-6-hydroxy-2,4-cyclohexadiene-1-carboxylate => H2O + o-Succinylbenzoate | cytosol | 4.2.1.- | - | -
o-succinylbenzoate-CoA ligase | ATP + CoA + o-Succinylbenzoate => AMP + Diphosphate + O-Succinylbenzoyl-CoA | cytosol | 6.2.1.26 | - | -
naphthoate synthase | O-Succinylbenzoyl-CoA => CoA + 1,4-Dihydroxy-2-naphthoate | cytosol | 4.1.3.36 | - | -
isochorismate synthase | chorismate <=> Isochorismate | cytosol | 5.4.99.6 | - | -